# Protein translocation > nucleus > nucleocytoplasmic transport > nuclear pore complex (NPC) > outer ring > scaffold nucleoporin (NUP160)

Organism: Pisum sativum
Source: MapMan bin assignment (PLAZA 5.0)

Genes assigned to this bin (1):
- Psat6g073960

Identifier: 23.5.1.1.1.1
Parent bin: Protein translocation > nucleus > nucleocytoplasmic transport > nuclear pore complex (NPC) > outer ring
